cholesterol biosynthesis (plants, early side-chain reductase)

Organism: Spirodela polyrhiza
Source: SpirodelaCyc enzyme list, placed on PMN pathways by enzyme name (computationally predicted pathway/genome database)

Identifier: PWY18C3-1
Pathway class: Sterol Biosynthesis
Linked pathways: cycloartenol -> cycloartenol biosynthesis; cholesterol -> solasodine and soladulcidine biosynthesis
Expected taxonomic range: Viridiplantae
Expected taxonomic range: Viridiplantae
References: PMID 4207200, 10852933, 25556315, 11393511, 20935049, 11125077, 11519011, 12692338, 12226510, 23717318, 17157337, 16298403, 23788733, 22180624, 17090106, 23473422, 21902244, 26671544, 26276843, 8031136, 21147141, 26876023, 28005066, 25217510

Summary (from the reference record of this pathway):
Until recently the biosynthesis of cholesterol in plants was poorly understood and only a few enzymes involved in this pathway had been characterized [PMID 25217510]. On the other hand, this pathway has been elucidated in much more detail in animals (see for instance superpathway of cholesterol biosynthesis) [PMID 21902244]. Cholesterol has been found in plants at much lower concentrations than in animals, i.e. 1-2% of the total sterols but can accumulate to significant higher levels in Solanaceae. The more prominent sterols in plants, which have been investigated in more detail are the phytosterols (C24-alkylsterols), (see phytosterol biosynthesis (plants)). The observation that cholesterol level and steroidal glycoalkaloid biosynthesis in potato appeared to be connected confirmed previous results and laid the foundation to studies that implicated the involvement of cholesterol in the biosynthesis of steroidal glycoalkaloids [PMID 23473422]. Because of their adverse effects in human diet steroidal glycoalkaloids are considered a health threat [PMID 17090106], a fact which in view of the advantageous pharmaceutical properties of steroidal glycoalkaloids resulted in considerable efforts to elucidate the underlying pathways of cholesterol, α-tomatine in tomato (see solasodine and soladulcidine biosynthesis, α-tomatine biosynthesis) [PMID 22180624, 23788733] and α-chaconine and α-solanine in potato (see α-solanine/α-chaconine biosynthesis) [PMID 16298403, 17157337]. Furthermore, cholesterol is an important component of membranes and protective surface layers and gives rise to phytoecdysteroids [PMID 11393511, 25556315]. The finding that cholesterol is usually present in plants in only diminutive amounts but rises to significant higher levels in members of the Solaneceae family suggests that the biosynthesis of cholesterol in those species might be distinct from that of other plants. For instance, in Nicotiana benthamiana the level of cholesterol reaches up to 12% of the total sterols in this plant [PMID 26671544]. The cholesterol biosynthetic pathway is the gateway to various steroids and vitamins, e.g. vitamin D3 (see vitamin D3 biosynthesis) [PMID 23717318]. Metabolic intermediates such as cycloartenol and desmosterol are branching points that either give way to plant C-24 alkylsterols (see phytosterol biosynthesis (plants)) or cholesterol. That depends on the activity of basically two enzymes competing for those substrates, i.e. the sterol C-24 methyltransferase 1 which steers the flux of carbon towards C-24 alkylsterols and in doing so lowers cholesterol biosynthesis [PMID 10852933, 12226510, 12692338] and the sterol side chain reductase (SSR2) which has been shown to form respective precursor and cholesterol by reducing the side chain of cycloartenol and desmosterol [PMID 25217510]. Using the human 24-dehydrocholesterol reductase (DHCR24) [PMID 11519011] as probe and performing an blast against the potato unigene database [PMID 11125077] and the tomato database [PMID 20935049] resulted in the identification of cDNA's (SSR2s) which encoded sterol side chain reductases in potato and tomato able to carry out the reduction of cycloartenol to form cycloartanol and desmosterol to yield cholesterol, respectively [PMID 25217510]. The SSR2 cDNA of tomato was then used in a similar fashion to identify the entire set of cholesterogenesis genes in Solanum lycopersicum and Nicotiana benthamiana, and translating this information into the reaction sequence required for the biosynthesis of cholesterol in plants [PMID 28005066, 26876023]. It was found that the catalyzing proteins of this pathway often are promiscuous and are active in related pathways such as phytosterol biosynthesis (plants) as well. This is in accordance with the evolutionary 'patchwork' hypothesis, proposing that ancestral enzymes with low substrate specificity develop narrower specificities through duplication and diversification over time, which eventually result in the genesis of new pathways with enzymes of new catalytic properties [PMID 4207200, 26276843]. This is exemplified by the C4-demethylation complex formed by sterol methyl oxidases (SMO's), 3β-hydroxysteroid dehydrogenase/C4-decarboxylase (3βHSD), and 3-oxosteroid reductase (SDR) [PMID 8031136, 21902244, 21147141]. In the cholesterol biosynthesis (plants) the tomato and Nicotiana benthamiana SMO3 and 4 encoded proteins have been found to be specific for this pathway, whereas the SMO1 and 2 encoded proteins are catalyzing reactions in the phytosterol biosynthesis (plants). Since both groups of SMO's are in a multi-enzyme complex with the promiscuous 3βHSD and SDR encoded proteins, the specificity of the SMO's determines in what pathway, cholesterol biosynthesis (plants) or phytosterol biosynthesis (plants), those enzyme complexes operate [PMID 28005066, 26876023].

Reactions in order:
1. cycloartenol + NADPH + H+ => 24(25)-dihydrocycloartenol + NADP+ (EC 1.3.1.72; RXN-4282)
   no enzyme is linked to this step in the database
2. 24(25)-dihydrocycloartenol + 6 ferrocytochrome b5 + 3 dioxygen + 5 H+ => (3β,9β)-4α-demethyl-4α-carboxy-9,19-cyclolanost-3-ol + 6 ferricytochrome b5 + 4 H2O (EC 1.14.18.9; RXN-20433)
   no enzyme is linked to this step in the database
3. (3β,9β)-4α-demethyl-4α-carboxy-9,19-cyclolanost-3-ol + NAD+ => 31-norcycloartanone + NADH + CO2 (EC 1.1.1.418; RXN-20434)
   no enzyme is linked to this step in the database
4. 31-norcycloartanone + NADPH + H+ => 31-norcycloartanol + NADP+ (EC 1.1.1.270; RXN-20435)
   no enzyme is linked to this step in the database
5. 31-norcycloartanol => 4α,14α-dimethyl-cholesta-8-enol (EC 5.5.1.9; RXN-20436)
   no enzyme is linked to this step in the database
6. 4α,14α-dimethyl-cholesta-8-enol + 3 dioxygen + 3 reduced [NADPH-hemoprotein reductase] => 4α-methyl-cholesta-8,14-dienol + formate + 4 H2O + 3 oxidized [NADPH-hemoprotein reductase] + H+ (EC 1.14.14.154; RXN-20438)
   no enzyme is linked to this step in the database
7. 4α-methyl-cholesta-8,14-dienol + NADPH + H+ => 4α-methyl-cholesta-8-enol + NADP+ (EC 1.3.1.70; RXN-20439)
   no enzyme is linked to this step in the database
8. 4α-methyl-cholesta-8-enol <=> 4α-methyl-5α-cholest-7-en-3β-ol (EC 5.3.3.5; RXN-4286)
   no enzyme is linked to this step in the database
9. 4α-methyl-5α-cholest-7-en-3β-ol + 6 ferrocytochrome b5 + 3 dioxygen + 5 H+ => 4α-carboxy-5α-cholest-7-en-3β-ol + 6 ferricytochrome b5 + 4 H2O (EC 1.14.18.M9; RXN-20440)
   no enzyme is linked to this step in the database
10. 4α-carboxy-5α-cholest-7-en-3β-ol + NAD+ => lathosterone + NADH + CO2 (EC 1.1.1.418; RXN-20441)
   no enzyme is linked to this step in the database
11. lathosterone + NADPH + H+ => lathosterol + NADP+ (EC 1.1.1.270; RXN-20442)
   no enzyme is linked to this step in the database
12. lathosterol + 2 ferrocytochrome b5 + dioxygen + 2 H+ => 7-dehydrocholesterol + 2 ferricytochrome b5 + 2 H2O (EC 1.14.19.20; 1.14.21.6-RXN)
   no enzyme is linked to this step in the database
13. 7-dehydrocholesterol + NADPH + H+ => cholesterol + NADP+ (EC 1.3.1.21; RXN66-323)
   enzyme: 7-dehydrocholesterol reductase, encoded by SPIPO12G0061000

Genes (1): SPIPO12G0061000
